CANX: predicted functional interactions
Reactome functional interaction network. Organism: Homo sapiens.

- CANX has a predicted functional interaction (classifier score) with AMFR (0.90), ATP2A2 (0.89), CLTA (0.89), DNAJA1 (0.92), DNAJC3 (0.92), EDEM1 (0.91), FAF2 (0.88), GOLPH3 (0.89), HSP90B1 (0.98), HSPA5 (0.94), HSPA8 (0.89), HSPA9 (0.94), HYOU1 (0.91), LMAN1 (0.91), MIA3 (0.90), PDIA4 (0.92), PDIA6 (0.93), RPN1 (0.88), RPN2 (0.90), STT3B (0.89), TMED2 (0.92), UBE4A (0.89), UBXN6 (0.91), VCP (0.95).